Organism: Streptomyces fagopyri. Proteins placed by automatic annotation (unreviewed entries).

Sub-pathway: XMP from IMP
Step 1 of 1: IMP dehydrogenase (EC 1.1.1.205). Genes: guaB (GFH48_17130, A0A5Q0LCJ9)
  IMP + NAD(+) + H2O = XMP + NADH + H(+) [RHEA:11708]

Pathway: XMP biosynthesis via de novo pathway (purine metabolism) in Streptomyces fagopyri.
